L-phenylalanine biosynthesis in Emergencia timonensis

Class: Amino-acid biosynthesis. Proteins placed by automatic annotation (unreviewed entries).

Sub-pathway: phenylpyruvate from prephenate
Step 1 of 1: prephenate dehydratase (EC 4.2.1.51); chorismate mutase (EC 5.4.99.5). Genes: DW099_01650 (A0A415E6A5)
  prephenate + H(+) = 3-phenylpyruvate + CO2 + H2O [RHEA:21648]
  chorismate = prephenate [RHEA:13897]
